IMP biosynthesis via salvage pathway in Candidatus Hydrogenisulfobacillus filiaventi

Class: Purine metabolism. Proteins placed by automatic annotation (unreviewed entries).

Sub-pathway: IMP from hypoxanthine
Step 1 of 1: hypoxanthine phosphoribosyltransferase (EC 2.4.2.8). Genes: hprT (R50_1764, A0A6F8ZH00)
  IMP + diphosphate = hypoxanthine + 5-phospho-alpha-D-ribose 1-diphosphate [RHEA:17973]
  GMP + diphosphate = guanine + 5-phospho-alpha-D-ribose 1-diphosphate [RHEA:25424]
